# Folate transport and metabolism - Sphingomonas hengshuiensis
KEGG pathway sphi04981
Organism: Sphingomonas hengshuiensis (Prokaryotes > Bacteria > Alphaproteobacteria > Sphingomonas)
Projected from a reference pathway through KEGG orthologs, so not all of it need apply to this organism.
Class: Organismal Systems > Digestive system

## Genes
TS85_08970: 5-formyltetrahydrofolate cyclo-ligase [K01934; EC 6.3.3.2]
TS85_17910: diacylglycerol kinase [K00287; EC 1.5.1.3]
glyA (TS85_21790): serine hydroxymethyltransferase [K00600; EC 2.1.2.1]
TS85_17905: thymidylate synthase [K00560; EC 2.1.1.45]
TS85_23300: 5-methyltetrahydrofolate--homocysteine methyltransferase [K00548; EC 2.1.1.13]
TS85_23305: 5-methyltetrahydrofolate--homocysteine methyltransferase [K00548; EC 2.1.1.13]
